Lipoprotein biosynthesis (diacylglyceryl transfer) in Desulforamulus putei DSM 12395

Class: Protein modification. Proteins placed by automatic annotation (unreviewed entries).

Member: phosphatidylglycerol--prolipoprotein diacylglyceryl transferase (EC 2.5.1.145). Genes: lgt (SAMN02745133_00497, A0A1M4TWX0), lgt (SAMN02745133_00720, A0A1M4UPQ1)
  L-cysteinyl-[prolipoprotein] + a 1,2-diacyl-sn-glycero-3-phospho-(1'-sn-glycerol) = an S-1,2-diacyl-sn-glyceryl-L-cysteinyl-[prolipoprotein] + sn-glycerol 1-phosphate + H(+) [RHEA:56712]
